# beta-barrel pathway of mitochondrial protein import

Organism: Pan paniscus
Source: Rat Genome Database Pathway Ontology annotations
Evidence codes: ISO sequence orthology

The mitochondrial protein import thereby beta-barrel proteins of the outer mitochondrial membrane are sorted and assembled.

Genes annotated directly (15):
- LOC100987557 (metaxin-1): ISO PMID:25305573
- MTX2 (metaxin 2): ISO PMID:25305573
- SAMM50 (SAMM50 sorting and assembly machinery component): ISO PMID:25305573
- TIMM10 (translocase of inner mitochondrial membrane 10): ISO PMID:25305573
- TIMM13 (translocase of inner mitochondrial membrane 13): ISO PMID:25305573
- TIMM8A (translocase of inner mitochondrial membrane 8A): ISO PMID:25305573
- TIMM8B (translocase of inner mitochondrial membrane 8 homolog B): ISO PMID:25305573
- TIMM9 (translocase of inner mitochondrial membrane 9): ISO PMID:25305573
- TOMM20 (translocase of outer mitochondrial membrane 20): ISO PMID:25305573
- TOMM22 (translocase of outer mitochondrial membrane 22): ISO PMID:25305573
- TOMM40 (translocase of outer mitochondrial membrane 40): ISO PMID:25305573
- TOMM5 (translocase of outer mitochondrial membrane 5): ISO PMID:25305573
- TOMM6 (translocase of outer mitochondrial membrane 6): ISO PMID:25305573
- TOMM7 (translocase of outer mitochondrial membrane 7): ISO PMID:25305573
- TOMM70 (translocase of outer mitochondrial membrane 70): ISO PMID:25305573

Identifier: PW:0002140
Parent terms: is a mitochondrial protein import pathway
